NAD(+) biosynthesis in Leifsonia soli

Class: Cofactor biosynthesis. Proteins placed by automatic annotation (unreviewed entries).

Sub-pathway: iminoaspartate from L-aspartate (oxidase route)
Step 1 of 1: L-aspartate oxidase (EC 1.4.3.16). Genes: BJ963_001482 (A0A852SZ78)
  L-aspartate + O2 = iminosuccinate + H2O2 [RHEA:25876]

Sub-pathway: nicotinate D-ribonucleotide from nicotinate
Step 1 of 1: nicotinate phosphoribosyltransferase (EC 6.3.4.21). Genes: BJ963_000562 (A0A852SWG3)
  5-phospho-alpha-D-ribose 1-diphosphate + nicotinate + ATP + H2O = nicotinate beta-D-ribonucleotide + ADP + phosphate + diphosphate [RHEA:36163]

Sub-pathway: quinolinate from L-kynurenine
Step 2 of 3: kynureninase (EC 3.7.1.3). Genes: BJ963_002301 (A0A852T1S4)
  L-kynurenine + H2O = anthranilate + L-alanine + H(+) [RHEA:16813]
  3-hydroxy-L-kynurenine + H2O = 3-hydroxyanthranilate + L-alanine + H(+) [RHEA:25143]

Sub-pathway: quinolinate from iminoaspartate
Step 1 of 1: quinolinate synthase (EC 2.5.1.72). Genes: nadA (BJ963_001481, A0A852SZB2)
  iminosuccinate + dihydroxyacetone phosphate = quinolinate + phosphate + 2 H2O + H(+) [RHEA:25888]

Sub-pathway: nicotinate D-ribonucleotide from quinolinate
Step 1 of 1: nicotinate-nucleotide diphosphorylase (carboxylating) (EC 2.4.2.19). Genes: BJ963_001483 (A0A852SZK5)
  nicotinate beta-D-ribonucleotide + CO2 + diphosphate = quinolinate + 5-phospho-alpha-D-ribose 1-diphosphate + 2 H(+) [RHEA:12733]

Sub-pathway: deamido-NAD(+) from nicotinate D-ribonucleotide
Step 1 of 1: nicotinate-nucleotide adenylyltransferase (EC 2.7.7.18). Genes: nadD (BJ963_000864, A0A852SXB0)
  nicotinate beta-D-ribonucleotide + ATP + H(+) = deamido-NAD(+) + diphosphate [RHEA:22860]

Sub-pathway: NAD(+) from deamido-NAD(+) (ammonia route)
Step 1 of 1: NAD(+) synthase (EC 6.3.1.5). Genes: nadE (BJ963_000800, A0A852SX49)
  deamido-NAD(+) + NH4(+) + ATP = AMP + diphosphate + NAD(+) + H(+) [RHEA:21188]
